Organism: Allium sativum
Source: MapMan bin assignment (PLAZA 5.0)

Genes assigned to this bin (2):
- Asa7G07083
- Asa7G07085

MapMan bin: Protein translocation > nucleus > nucleocytoplasmic transport > nuclear pore complex (NPC) > outer ring > scaffold nucleoporin (NUP43)
Identifier: 23.5.1.1.1.6
Parent bin: Protein translocation > nucleus > nucleocytoplasmic transport > nuclear pore complex (NPC) > outer ring
